Organism: Homo sapiens

Components:
- VWA1 (von Willebrand factor A domain-containing protein 1, UniProt Q6PCB0)
- CDCP1 (CUB domain-containing protein 1, UniProt Q9H5V8)

hu.MAP: huMAP3_08926.1
Evidence: machine learning method evidence used in automatic assertion (ECO:0008004)

Complex: Predicted complex CDCP1-VWA1
Complex Portal accession: CPX-13390